Organism: Macaca mulatta

Receptors in cell-cell communication lists:
- PILRA: listed by ConnectomeDB2025; inferred from the human pair; PMID 22396535

Ligand: NPDC1